MapMan bin: Cell wall organisation > hemicellulose > arabinogalactan
Species: Hordeum vulgare
Database: MapMan bin assignment (PLAZA 5.0)
Identifier: 21.2.5
Parent bin: Cell wall organisation > hemicellulose
Child terms with annotated genes: Cell wall organisation > hemicellulose > arabinogalactan > biosynthesis (14); Cell wall organisation > hemicellulose > arabinogalactan > modification (2)

Cell wall organisation > hemicellulose > arabinogalactan > biosynthesis (14):
- Horvu_MOREX_7H01G473200
- Horvu_MOREX_7H01G625100
- Horvu_MOREX_5H01G228600
- Horvu_MOREX_1H01G495200
- Horvu_MOREX_3H01G499600
- Horvu_MOREX_5H01G004700
- Horvu_MOREX_7H01G127300
- Horvu_MOREX_5H01G390000
- Horvu_MOREX_6H01G179500
- Horvu_MOREX_7H01G430700
- Horvu_MOREX_1H01G415100
- Horvu_MOREX_3H01G518400
- Horvu_MOREX_1H01G199400
- Horvu_MOREX_6H01G308700

Cell wall organisation > hemicellulose > arabinogalactan > modification (2):
- Horvu_MOREX_3H01G449200
- Horvu_MOREX_4H01G402500
